Organism: Litoreibacter halocynthiae. Proteins placed by automatic annotation (unreviewed entries).

Sub-pathway: UDP-N-acetyl-alpha-D-glucosamine from N-acetyl-alpha-D-glucosamine 1-phosphate
Step 1 of 1: UDP-N-acetylglucosamine diphosphorylase (EC 2.7.7.23); glucosamine-1-phosphate N-acetyltransferase (EC 2.3.1.157). Genes: glmU (BDE40_1691, A0A4R7LGX6)
  N-acetyl-alpha-D-glucosamine 1-phosphate + UTP + H(+) = UDP-N-acetyl-alpha-D-glucosamine + diphosphate [RHEA:13509]
  alpha-D-glucosamine 1-phosphate + acetyl-CoA = N-acetyl-alpha-D-glucosamine 1-phosphate + CoA + H(+) [RHEA:13725]

Pathway: UDP-N-acetyl-alpha-D-glucosamine biosynthesis (nucleotide-sugar biosynthesis) in Litoreibacter halocynthiae.
